(R)-pantothenate biosynthesis in Lachnobacterium bovis

Class: Cofactor biosynthesis. Proteins placed by automatic annotation (unreviewed entries).

Sub-pathway: (R)-pantoate from 3-methyl-2-oxobutanoate
Step 1 of 2: 3-methyl-2-oxobutanoate hydroxymethyltransferase (EC 2.1.2.11). Genes: panB (SAMN02910429_00973, A0A1H9RSK7)
  (6R)-5,10-methylene-5,6,7,8-tetrahydrofolate + 3-methyl-2-oxobutanoate + H2O = 2-dehydropantoate + (6S)-5,6,7,8-tetrahydrofolate [RHEA:11824]

Sub-pathway: beta-alanine from L-aspartate
Step 1 of 1: aspartate 1-decarboxylase (EC 4.1.1.11). Genes: panD (SAMN02910429_00971, A0A1H9RQY7)
  L-aspartate + H(+) = beta-alanine + CO2 [RHEA:19497]

Sub-pathway: (R)-pantothenate from (R)-pantoate and beta-alanine
Step 1 of 1: pantoate--beta-alanine ligase (AMP-forming) (EC 6.3.2.1). Genes: panC (SAMN02910429_00972, A0A1H9RRG5)
  (R)-pantoate + beta-alanine + ATP = (R)-pantothenate + AMP + diphosphate + H(+) [RHEA:10912]
